A KEGG organism pathway
Organism: Erysipelothrix sp. HDW6C (Prokaryotes > Bacteria > other Bacillota > Erysipelothrix)
Projected from a reference pathway through KEGG orthologs, so not all of it need apply to this organism.

Reaction sequence 1:
1. Dimethylallyl diphosphate + Isopentenyl diphosphate => Geranyl diphosphate. Dimethylallyl diphosphate + Isopentenyl diphosphate <=> Diphosphate + Geranyl diphosphate (R01658, EC 2.5.1.1). Catalysed by geranylgeranyl diphosphate synthase, type II: G7062_07055.
2. Geranyl diphosphate + Isopentenyl diphosphate => trans,trans-Farnesyl diphosphate. Geranyl diphosphate + Isopentenyl diphosphate <=> Diphosphate + trans,trans-Farnesyl diphosphate (R02003, EC 2.5.1.10). Catalysed by geranylgeranyl diphosphate synthase, type II: G7062_07055.
3. trans,trans-Farnesyl diphosphate + Isopentenyl diphosphate => Geranylgeranyl diphosphate. trans,trans-Farnesyl diphosphate + Isopentenyl diphosphate <=> Diphosphate + Geranylgeranyl diphosphate (R02061, EC 2.5.1.29). Catalysed by geranylgeranyl diphosphate synthase, type II: G7062_07055.

Reaction sequence 2 (genes listed for only part of it):
1. Acetyl-CoA <=> Acetoacetyl-CoA. 2 Acetyl-CoA <=> CoA + Acetoacetyl-CoA (R00238, EC 2.3.1.9). Catalysed by acetyl-CoA C-acetyltransferase: G7062_01345.
2. Acetoacetyl-CoA + Acetyl-CoA => (S)-3-Hydroxy-3-methylglutaryl-CoA. (S)-3-Hydroxy-3-methylglutaryl-CoA + CoA <=> Acetyl-CoA + H2O + Acetoacetyl-CoA (R01978, EC 2.3.3.10). Catalysed by hydroxymethylglutaryl-CoA synthase: G7062_01350.
3. (S)-3-Hydroxy-3-methylglutaryl-CoA => (R)-Mevalonate. Reaction R02082. No gene is listed for this step.
4. (R)-Mevalonate => (R)-5-Phosphomevalonate. ATP + (R)-Mevalonate <=> ADP + (R)-5-Phosphomevalonate (R02245, EC 2.7.1.36). Catalysed by mevalonate kinase: mvk (G7062_00525).
5. (R)-5-Phosphomevalonate => (R)-5-Diphosphomevalonate. ATP + (R)-5-Phosphomevalonate <=> ADP + (R)-5-Diphosphomevalonate (R03245, EC 2.7.4.2). Catalysed by phosphomevalonate kinase: G7062_00515.
6. (R)-5-Diphosphomevalonate => Isopentenyl diphosphate. ATP + (R)-5-Diphosphomevalonate <=> ADP + Orthophosphate + Isopentenyl diphosphate + CO2 (R01121, EC 4.1.1.33). Catalysed by diphosphomevalonate decarboxylase: mvaD (G7062_00520).
7. Isopentenyl diphosphate <=> Dimethylallyl diphosphate (R01123, EC 5.3.3.2). Catalysed by isopentenyl-diphosphate Delta-isomerase: G7062_00510.

Reaction sequence 3 (genes listed for only part of it):
1. D-Glyceraldehyde 3-phosphate + Pyruvate <=> 1-Deoxy-D-xylulose 5-phosphate. Pyruvate + D-Glyceraldehyde 3-phosphate <=> 1-Deoxy-D-xylulose 5-phosphate + CO2 (R05636, EC 2.2.1.7). Catalysed by 1-deoxy-D-xylulose-5-phosphate synthase: G7062_07050.
2. 1-Deoxy-D-xylulose 5-phosphate => 2-C-Methyl-D-erythritol 4-phosphate. Reaction R05688. No gene is listed for this step.
3. 2-C-Methyl-D-erythritol 4-phosphate => 4-(Cytidine 5'-diphospho)-2-C-methyl-D-erythritol. 2-C-Methyl-D-erythritol 4-phosphate + CTP <=> 4-(Cytidine 5'-diphospho)-2-C-methyl-D-erythritol + Diphosphate (R05633, EC 2.7.7.60). Catalysed by 2-C-methyl-D-erythritol 4-phosphate cytidylyltransferase: G7062_00935.
4. 4-(Cytidine 5'-diphospho)-2-C-methyl-D-erythritol => 2-Phospho-4-(cytidine 5'-diphospho)-2-C-methyl-D-erythritol. 4-(Cytidine 5'-diphospho)-2-C-methyl-D-erythritol + ATP <=> 2-Phospho-4-(cytidine 5'-diphospho)-2-C-methyl-D-erythritol + ADP (R05634, EC 2.7.1.148). Catalysed by 4-diphosphocytidyl-2-C-methyl-D-erythritol kinase: ispE (G7062_01460).
5. 2-Phospho-4-(cytidine 5'-diphospho)-2-C-methyl-D-erythritol => 2-C-Methyl-D-erythritol 2,4-cyclodiphosphate. Reaction R05637. No gene is listed for this step.
6. 2-C-Methyl-D-erythritol 2,4-cyclodiphosphate => 1-Hydroxy-2-methyl-2-butenyl 4-diphosphate. Reaction R08689 or R10859. No gene is listed for this step.
7. 1-Hydroxy-2-methyl-2-butenyl 4-diphosphate => Isopentenyl diphosphate. Reaction R05884. No gene is listed for this step.
8. Isopentenyl diphosphate <=> Dimethylallyl diphosphate. Reaction R01123 (G7062_00510), as in step 7 of reaction sequence 2.

Further reactions:
* (S)-3-Hydroxy-3-methylglutaryl-CoA <=> (R)-Mevalonate. (R)-Mevalonate + CoA + 2 NAD+ <=> (S)-3-Hydroxy-3-methylglutaryl-CoA + 2 NADH + 2 H+ (R02081, EC 1.1.1.88). Catalysed by hydroxymethylglutaryl-CoA reductase: G7062_02690.
* trans,trans-Farnesyl diphosphate => di-trans,poly-cis-Undecaprenyl diphosphate. trans,trans-Farnesyl diphosphate + 8 Isopentenyl diphosphate <=> di-trans,poly-cis-Undecaprenyl diphosphate + 8 Diphosphate (R06447, EC 2.5.1.31). Catalysed by undecaprenyl diphosphate synthase: G7062_06590.

Name of this pathway: Terpenoid backbone biosynthesis - Erysipelothrix sp. HDW6C
KEGG pathway erd00900
Class: Metabolism > Metabolism of terpenoids and polyketides

Modules complete in this genome:
* C10-C20 isoprenoid biosynthesis, bacteria (M00364)
